Biotin biosynthesis in Candidatus Methanospirare jalkutatii

Genome GCA_025962715.1 (Euryarchaeota); 2 of 8 orthologous groups present.

- UbiE, Ubiquinone/menaquinone biosynthesis C-methylase UbiE/MenG (COG2226): N2V74_02825 (UYZ40644.1, 221 aa), N2V74_03030 (UYZ40683.1, 221 aa), N2V74_06225 (UYZ40929.1, 324 aa), N2V74_06810 (UYZ39894.1, 223 aa)
- BioB, Biotin synthase (COG0502; EC 2.8.1.6): N2V74_01555 (UYZ40411.1, 337 aa), N2V74_04305 (UYZ39433.1, 337 aa)
Not found in this genome: CypX (COG2124), BioW (COG1424), BioF (COG0156), BioA (COG0161), BioD (COG0132), BirA2 (COG0340)
